Coenzyme A biosynthesis in Pontiella sulfatireligans

Class: Cofactor biosynthesis. Proteins placed by automatic annotation (unreviewed entries).

Sub-pathway: CoA from (R)-pantothenate
Step 1 of 5: pantothenate kinase (EC 2.7.1.33). Genes: coaX (SCARR_00170, A0A6C2UDZ5)
  (R)-pantothenate + ATP = (R)-4'-phosphopantothenate + ADP + H(+) [RHEA:16373]
Step 4 of 5: pantetheine-phosphate adenylyltransferase (EC 2.7.7.3). Genes: coaD (SCARR_03917, A0A6C2UNS5)
  (R)-4'-phosphopantetheine + ATP + H(+) = 3'-dephospho-CoA + diphosphate [RHEA:19801]
Step 5 of 5: dephospho-CoA kinase (EC 2.7.1.24). Genes: coaE (SCARR_00824, A0A6C2UH78)
  3'-dephospho-CoA + ATP = ADP + CoA + H(+) [RHEA:18245]
